Type VI secretion system in Costertonia aggregata KCCM 42265

Genome GCF_013402795.1 (Bacteroidota); 3 of 25 orthologous groups present.

- TssI, Type VI secretion system spike component VgrG/TssI (COG3501): HYG79_RS16285 (WP_179243122.1, 609 aa)
- TssN, Type VI secretion system transmembrane protein TssN (COG6047): HYG79_RS16315 (WP_179243128.1, 288 aa)
- TssO, Type VI secretion system transmembrane protein TssO (COG6048): HYG79_RS16305 (WP_179243126.1, 168 aa)
Not found in this genome: TssA (COG3515), TssB (COG3516), TssC (COG3517), TssD (COG3157), TssE (COG3518), TssF (COG3519), TssG (COG3520), TssJ (COG3521), TssK (COG3522), TssL (COG3455), TssM (COG3523), Fha1 (COG3456), PAAR (COG4104), TagF (COG3913), TagJ (COG4455), TagO (COG6040), Tai4 (COG6045), Tsi6 (COG6042), Tsi6 (COG6043), TsiV (COG6046), Tae4 (COG6044), VasL (COG6041)
